L-valine biosynthesis in Hydrogenoanaerobacterium saccharovorans

Class: Amino-acid biosynthesis. Proteins placed by automatic annotation (unreviewed entries).

Sub-pathway: L-valine from pyruvate
Step 1 of 4: acetolactate synthase (EC 2.2.1.6). Genes: SAMN05216180_0205 (A0A1H7YS73), SAMN05216180_0206 (A0A1H7YUL2), SAMN05216180_1790 (A0A1H8B9G9), SAMN05216180_1789 (A0A1H8BA10)
  2 pyruvate + H(+) = (2S)-2-acetolactate + CO2 [RHEA:25249]
Step 2 of 4: ketol-acid reductoisomerase (NADP(+)) (EC 1.1.1.86); ketol-acid reductoisomerase [NAD(P)(+)] (EC 1.1.1.383). Genes: ilvC (SAMN05216180_0207, A0A1H7YUM7)
  (2R)-2,3-dihydroxy-3-methylbutanoate + NADP(+) = (2S)-2-acetolactate + NADPH + H(+) [RHEA:22068]
  (2R,3R)-2,3-dihydroxy-3-methylpentanoate + NADP(+) = (S)-2-ethyl-2-hydroxy-3-oxobutanoate + NADPH + H(+) [RHEA:13493]
Step 3 of 4: dihydroxy-acid dehydratase (EC 4.2.1.9). Genes: ilvD (SAMN05216180_0208, A0A1H7YSC5)
  (2R,3R)-2,3-dihydroxy-3-methylpentanoate = (S)-3-methyl-2-oxopentanoate + H2O [RHEA:27694]
  (2R)-2,3-dihydroxy-3-methylbutanoate = 3-methyl-2-oxobutanoate + H2O [RHEA:24809]
Step 4 of 4: branched-chain-amino-acid transaminase (EC 2.6.1.42). Genes: SAMN05216180_1063 (A0A1H8A4P1)
  L-isoleucine + 2-oxoglutarate = (S)-3-methyl-2-oxopentanoate + L-glutamate [RHEA:24801]
  L-leucine + 2-oxoglutarate = 4-methyl-2-oxopentanoate + L-glutamate [RHEA:18321]
  L-valine + 2-oxoglutarate = 3-methyl-2-oxobutanoate + L-glutamate [RHEA:24813]
